Organism: Pontiella sulfatireligans. Proteins placed by automatic annotation (unreviewed entries).

Other members. Genes: punA (SCARR_01881, A0A6C2UK87)

Pathway: purine nucleoside salvage (purine metabolism) in Pontiella sulfatireligans.
